A KEGG organism pathway
Organism: Ehrlichia sp. JZT12 (Prokaryotes > Bacteria > Alphaproteobacteria > Ehrlichia)
Genes are placed on KEGG's reference pathway by orthology. The organism may not use every step.

Reactions:
Glycine => L-Serine. 5,10-Methylenetetrahydrofolate + Glycine + H2O <=> Tetrahydrofolate + L-Serine (R00945, EC 2.1.2.1). Catalysed by glycine hydroxymethyltransferase: K6025_04725.
2-Phospho-D-glycerate <=> Phosphoenolpyruvate. 2-Phospho-D-glycerate <=> Phosphoenolpyruvate + H2O (R00658, EC 4.2.1.11). Catalysed by enolase 1/2/3: eno (K6025_03665).
Oxaloacetate => (S)-Malate. (S)-Malate + NAD+ <=> Oxaloacetate + NADH + H+ (R00342, EC 1.1.1.37). Catalysed by malate dehydrogenase: mdh (K6025_03140).
(2R)-3-Sulfolactate => 3-Sulfopyruvate. (2R)-3-Sulfolactate + NAD+ <=> 3-Sulfopyruvate + NADH + H+ (R07136, EC 1.1.1.37). Catalysed by malate dehydrogenase: mdh.
Glycerone phosphate <=> D-Fructose 1,6-bisphosphate. D-Fructose 1,6-bisphosphate <=> Glycerone phosphate + D-Glyceraldehyde 3-phosphate (R01068, EC 4.1.2.13). Catalysed by fructose-bisphosphate aldolase, class I: K6025_00405.
D-Fructose 1,6-bisphosphate => D-Fructose 6-phosphate. D-Fructose 1,6-bisphosphate + H2O <=> D-Fructose 6-phosphate + Orthophosphate (R00762, EC 3.1.3.11). Catalysed by fructose-1,6-bisphosphatase II: glpX (K6025_04525).
L-Serine => 5,10-Methylenetetrahydromethanopterin. L-Serine + 5,6,7,8-Tetrahydromethanopterin <=> 5,10-Methylenetetrahydromethanopterin + Glycine + H2O (R09099, EC 2.1.2.1). Catalysed by glycine hydroxymethyltransferase: K6025_04725.
2-Phospho-D-glycerate <=> 3-Phospho-D-glycerate (R01518, EC 5.4.2.12). Catalysed by 2,3-bisphosphoglycerate-independent phosphoglycerate mutase: gpmI (K6025_03840).

The pathway described above: Methane metabolism - Ehrlichia sp. JZT12
KEGG pathway ehj00680
Class: Metabolism > Energy metabolism
